Organism: Punica granatum
Source: MapMan bin assignment (PLAZA 5.0)

Component D1/PsbA (1):
PGR111G0088

Component D2/PsbD (1):
PGR111G0108

Component CP47/PsbB (1):
PGR111G0071

Component CP43/PsbC (1):
PGR111G0102

Cytochrome b559 heterodimer (2):
PGR111G0033, PGR111G0092

Component PsbI (1):
PGR111G0119

MapMan bin: Photosynthesis > photophosphorylation > photosystem II > PS-II complex > reaction center complex
Identifier: 1.1.1.2.1
Parent bin: Photosynthesis > photophosphorylation > photosystem II > PS-II complex
Child terms with annotated genes: Photosynthesis > photophosphorylation > photosystem II > PS-II complex > reaction center complex > component D1/PsbA (1); Photosynthesis > photophosphorylation > photosystem II > PS-II complex > reaction center complex > component D2/PsbD (1); Photosynthesis > photophosphorylation > photosystem II > PS-II complex > reaction center complex > component CP47/PsbB (1); Photosynthesis > photophosphorylation > photosystem II > PS-II complex > reaction center complex > component CP43/PsbC (1); Photosynthesis > photophosphorylation > photosystem II > PS-II complex > reaction center complex > cytochrome b559 heterodimer (2); Photosynthesis > photophosphorylation > photosystem II > PS-II complex > reaction center complex > component PsbI (1)
